A KEGG organism pathway
Organism: Burkholderia cepacia DDS 7H-2 (Prokaryotes > Bacteria > Betaproteobacteria > Burkholderia)
Projected from a reference pathway through KEGG orthologs, so not all of it need apply to this organism.

## Reactions
  L-4-Hydroxyphenylglycine + L-Arginine + L-Serine => Nocardicin G. 5 ATP + 3 L-4-Hydroxyphenylglycine + L-Arginine + L-Serine + H2O <=> 5 AMP + 5 Diphosphate + Nocardicin G + L-4-Hydroxyphenylglycyl-L-arginine (R10880). Catalysed by MbtH protein: DM42_61.
  L-Aspartate => 4-Phospho-L-aspartate. ATP + L-Aspartate <=> ADP + 4-Phospho-L-aspartate (R00480, EC 2.7.2.4). Catalysed by aspartate kinase: DM42_3013.
  Sulfate => Adenylyl sulfate. ATP + Sulfate <=> Diphosphate + Adenylyl sulfate (R00529, EC 2.7.7.4). Catalysed by bifunctional enzyme CysN/CysC: cysC (DM42_2900); sulfate adenylyltransferase subunit 1: cysN (DM42_2597); sulfate adenylyltransferase subunit 2: cysD (DM42_2596), cysD (DM42_2901).
  Pyruvate + L-Aspartate 4-semialdehyde => (2S,4S)-4-Hydroxy-2,3,4,5-tetrahydrodipicolinate. L-Aspartate 4-semialdehyde + Pyruvate <=> (2S,4S)-4-Hydroxy-2,3,4,5-tetrahydrodipicolinate + H2O (R10147, EC 4.3.3.7). Catalysed by 4-hydroxy-tetrahydrodipicolinate synthase: dapA (DM42_2117), dapA (DM42_2993), DM42_5219, dapA (DM42_6448), DM42_6575.
  (2S,4S)-4-Hydroxy-2,3,4,5-tetrahydrodipicolinate => 2,3,4,5-Tetrahydrodipicolinate. 2,3,4,5-Tetrahydrodipicolinate + NAD+ + H2O <=> (2S,4S)-4-Hydroxy-2,3,4,5-tetrahydrodipicolinate + NADH + H+ (R04198, EC 1.17.1.8). Catalysed by 4-hydroxy-tetrahydrodipicolinate reductase: dapB (DM42_1192), DM42_6003.
  (2S,4S)-4-Hydroxy-2,3,4,5-tetrahydrodipicolinate => 2,3,4,5-Tetrahydrodipicolinate. 2,3,4,5-Tetrahydrodipicolinate + NADP+ + H2O <=> (2S,4S)-4-Hydroxy-2,3,4,5-tetrahydrodipicolinate + NADPH + H+ (R04199, EC 1.17.1.8). Catalysed by 4-hydroxy-tetrahydrodipicolinate reductase: dapB, DM42_6003.

## Other genes on the map
  asd (DM42_4100): aspartate-semialdehyde dehydrogenase [K00133; EC 1.2.1.11]

The pathway described above: Monobactam biosynthesis - Burkholderia cepacia DDS 7H-2
KEGG pathway bced00261
Class: Metabolism > Biosynthesis of other secondary metabolites

Monobactams are beta-lactam antibiotics containing a monocyclic beta-lactam nucleus, which is structurally different from penicillin and cephalosporin core structures with another fused ring. This diagram shows biosynthesis of nocardicin A, a naturally occurring monobactam, via the pentapeptide formed by condensation of L-4-hydroxyphenylglycine (L-pHPG), L-arginine and L-serine. Other naturally occurring monobactams are also shown but the biosynthetic pathway is not yet fully characterized. Sulfazecin and other 3-aminomonobactamic acid derivatives are derived from serine or threonine, and tabtoxinine-beta-lactam is a phytotoxin. Aztreonam, a synthetic monobactam originally isolated as SQ 26,180 from Chromobacterium violaceum, is the first clinically used monobactam.
